# Schizosaccharomyces japonicus yFS275 (Schja1)

Carbohydrate-active enzymes of this genome, by CAZy family (JGI protein ids).
Taxonomy ID: 402676
Lineage: cellular organisms; Eukaryota; Opisthokonta; Fungi; Dikarya; Ascomycota; Taphrinomycotina; Schizosaccharomycetes; Schizosaccharomycetales; Schizosaccharomycetaceae; Schizosaccharomyces; Schizosaccharomyces japonicus
PMID: 21511999
Glycoside Hydrolases (GH) in 50 proteins; GlycosylTransferases (GT) in 61 proteins; Carbohydrate Esterases (CE) in 1 proteins; Auxiliary Activitys (AA) in 2 proteins; Carbohydrate-Binding Modules (CBM) in 4 proteins

GH5 (4): 2530; 2680; 3946; 4663
GH13 (6): 844; 3551; 3038; 1758; 302; 1384
GH13+GT5 (4): 1968; 770; 3097; 845
GH15 (2): 4832; 658
GH16 (3): 2953; 460; 314
GH17 (1): 67
GH18 (1): 1252
GH27 (1): 1867
GH31 (3): 11; 2183; 3449
GH32 (1): 2978
GH37 (1): 2821
GH47 (2): 1943; 4633
GH63 (1): 2919
GH71 (2): 580; 2335
GH72 (2): 3847; 1639
GH72+CBM43 (2): 4612; 4064
GH76 (5): 573; 426; 2830; 1551; 2831
GH81 (2): 857; 1209
GH125 (1): 4658
GH128 (1): 2816
GH132 (3): 2197; 515; 348
GHnc (2): 2372; 1521
GT1 (2): 2212; 3524
GT2 (4): 1426; 757; 2812; 1471
GT4 (3): 2801; 1131; 1967
GT5 (1): 3040
GT8 (2): 2057; 2058
GT15 (6): 2776; 1274; 1992; 4040; 390; 853
GT20 (6): 4310; 1674; 1727; 4426; 4637; 4202
GT22 (4): 3394; 1431; 3053; 1527
GT24 (1): 3763
GT31 (1): 1673
GT32 (3): 3323; 45; 3570
GT33 (1): 4857
GT34 (7): 1910; 3402; 3483; 2440; 2882; 3183; 4736
GT39 (3): 4270; 3226; 2965
GT48 (4): 4063; 1913; 2471; 97
GT50 (1): 2023
GT57 (2): 4719; 2540
GT58 (1): 2732
GT59 (1): 2645
GT62 (2): 1063; 4051
GT66 (1): 3151
GT76 (1): 1566
CE4 (1): 1926
AA1 (1): 3660
AA6 (1): 559
CBM1+CBM1+CBM1+CBM1 (1): 896
CBM48 (1): 3470